Pyrimidine salvage in Halomicronema hongdechloris C2206

Genome GCF_002075285.3 (Cyanobacteriota); 5 of 11 orthologous groups present.

- SsnA, Cytosine deaminase (COG0402; EC 3.5.4.1): XM38_RS11925 (WP_088429955.1, 450 aa), XM38_RS12460 (WP_080811566.1, 439 aa), XM38_RS16775 (WP_225889337.1, 470 aa), XM38_RS20415 (WP_088430886.1, 423 aa)
- Upp, Uracil phosphoribosyltransferase (COG0035; EC 2.4.2.9): XM38_RS11870 (WP_088429947.1, 216 aa)
- PyrR, Uracil phosphoribosyltransferase (COG2065; EC 2.4.2.9): XM38_RS17835 (WP_080814335.1, 178 aa)
- Udk, Uridine kinase (COG0572; EC 2.7.1.48): XM38_RS16215 (WP_080807141.1, 334 aa), XM38_RS17815 (WP_080813625.1, 314 aa)
- URH1, Pyrimidine-specific ribonucleoside hydrolase (COG1957; EC 3.2.2.8): XM38_RS15660 (WP_088430319.1, 332 aa)
Not found in this genome: Cdd (COG0295), DeoA (COG0213), NrdB (COG0208), NrdA (COG0209), Tdk (COG1435), Udp (COG2820)
